One subsystem of 16bestgem Desmarestia herbacea MALE, a genome-scale metabolic model of Desmarestia herbacea: 5 reactions.

1. S-adenosyl-L-methionine:methylarsonite As-methyltransferase
   2 dimethylarsinous acid + dioxygen → 2 cacodylate + 2 H+  (cytosol)

2. RXN-21019
   arsenous acid + 3 glutathione → arsenic triglutathione + 3 H2O  (cytosol)

3. RXN-22323
   methylarsonous acid + 2 glutathione → monomethylarsino-diglutathione + 2 H2O  (cytosol)

4. RXN-22324
   dimethylarsinous acid + glutathione → dimethylarsino-glutathione + H2O  (cytosol)

5. RXN-22337
   2 methylarsonous acid + dioxygen → 2 methylarsonate + 2 H+  (cytosol)

Subsystem: arsenic detoxification (mammals)